Organism: Hyunsoonleella jejuensis. Proteins placed by automatic annotation (unreviewed entries).

Sub-pathway: XMP from IMP
Step 1 of 1: IMP dehydrogenase (EC 1.1.1.205). Genes: guaB (SAMN05421824_2169, A0A1H9IFY4)
  IMP + NAD(+) + H2O = XMP + NADH + H(+) [RHEA:11708]

Pathway: XMP biosynthesis via de novo pathway (purine metabolism) in Hyunsoonleella jejuensis.
